Organism: Arachis duranensis

Inferred computationally, by protein orthology, from the curated rice pathway; names of forms and residue numbers follow that pathway's proteins.

Steps (the source gives no order; links and order are inferred where one step's product is used by another):

1. expression of MYB15 homolog
Outputs: Aradu.MSL3N
Location: nucleoplasm
Followed by: step 2

2. expression of CBF1 homolog
Outputs: Homologues of CBF1 homolog
Location: nucleoplasm
Negative regulators: Aradu.MSL3N
Where:
  Homologues of CBF1 homolog = any of CBF1 homolog (Aradu.1ZX0E), CBF1 homolog (Aradu.61RDF)
Followed by: step 3

3. expression of RAP2-1 homolog
Outputs: Homologues of RAP2.1 homolog
Location: nucleoplasm
Activators (+): Homologues of CBF1 homolog
Where:
  Homologues of RAP2.1 homolog = any of Aradu.PBM8D, Aradu.JEC4J

4. expression of LOS2 homolog
Outputs: Homologues of LOS2 homolog
Location: nucleoplasm
Where:
  Homologues of LOS2 homolog = any of LOS2 homolog (Aradu.4E6H2), LOS2 homolog (Aradu.07WQA), LOS2 homolog (Aradu.JVB3U)

5. expression of CTB1
Outputs: Aradu.S94H9
Location: nucleoplasm

6. expression of HVA1 homolog
Outputs: HVA1 homolog (Aradu.Y6LUX)
Location: vacuolar lumen

7. expression of FR6
Outputs: Homologues of FR6
Location: nucleoplasm
Where:
  Homologues of FR6 = any of Aradu.R18J1, Aradu.RRZ1P

Members (12): Aradu.07WQA, Aradu.1ZX0E, Aradu.4E6H2, Aradu.61RDF, Aradu.JEC4J, Aradu.JVB3U, Aradu.MSL3N, Aradu.PBM8D, Aradu.R18J1, Aradu.RRZ1P, Aradu.S94H9, Aradu.Y6LUX

These steps make up the pathway: Response to cold temperature
Plant Reactome R-ADU-8879007; GO: response to cold (GO:0009409)

Part of: Responses to stimuli: abiotic stimuli and stresses